Mitophagy - animal - Anopheles nili
KEGG pathway anil04137
Organism: Anopheles nili (Eukaryotes > Animals > Insects > Diptera)
The steps and any description are KEGG's general ones. This genome's genes are matched to them by orthology.
Only part of this genome's gene assignments is listed here.
Class: Cellular Processes > Transport and catabolism

Mitochondria act as the energy powerhouse of the cell, and are essential for eukaryotic cells to grow and function normally. However, deleterious byproducts of oxidative phosphorylation process called reactive oxidative species (ROS) lead to mitochondrial dysfunction. If the damage is too excessive to be repaired, such mitochondria are selectively recognized and targeted for degradation by a specific mode of autophagy, termed mitophagy. The loss of the mitochondrial membrane potential can induce mitophagy, involving the kinase PINK1 and the E3 ligase Parkin. PINK1 serves as the sensor for the mitochondrial depolarization and recruits Parkin, followed by ubiquitin-dependent recruitment of mitophagy receptors. There are also several PINK1/Parkin-independent mitophagy pathways, in which a group of LIR-containing receptors are required in response to different stimuli. Mitophagy contributes to the maintenance of a healthy mitochondrial network and the prevention of programmed cell death.

Interactions and regulation (reference wiring, genes placed by orthology)
- Key: -> activation, -| inhibition, => induced expression, =| repressed expression, --- binding, -+- dissociation, ..> indirect effect, -/- lost interaction, ... state change.
- 128722893 [AMFR] -> the complex of RpL40/RpS27A + Marf/Miro/128725763 [FKBP8] (ubiquitination)
- the complex of 128722034 [TOM20] + Tom7 -> sina; ari-1; Atg6
- the complex of 128722034 [TOM20] + Tom7 -> park (phosphorylation)
- ari-1 -> the complex of RpL40/RpS27A + Marf/Miro/128725763 [FKBP8] (ubiquitination)
- sina -> the complex of RpL40/RpS27A + Marf/Miro/128725763 [FKBP8] (ubiquitination)
- park -> the complex of RpL40/RpS27A + Marf/Miro/128725763 [FKBP8] (ubiquitination)
- park -| Marf
- Mul1 -> the complex of RpL40/RpS27A + Marf/Miro/128725763 [FKBP8] (ubiquitination)
- Usp30 -| Marf/Miro/128725763 [FKBP8]
- 128722144 [EIF2AK3] -> eIF2alpha (phosphorylation)
- 128725763 [FKBP8] --- 128732045 [GABARAP]
- Mul1 --- 128732045 [GABARAP]
- Phb2 --- 128732045 [GABARAP]
- Rabex-5 -> Rab5
- the complex of Mon1 + Ccz1 -> Rab7
- Fis1 -> Tbc1d15-17
- Tbc1d15-17 -> Rab7

Genes
- RpL40 (128725203): ubiquitin-large subunit ribosomal protein L40e [K02927]
- RpS27A (128725476): ubiquitin-small subunit ribosomal protein S27Ae [K02977]
- CkIIbeta (128731826): casein kinase II subunit beta [K03115]
- eIF2alpha (128721420): translation initiation factor 2 subunit 1 [K03237]
- sina (128727130): E3 ubiquitin-protein ligase SIAH1 [K04506; EC 2.3.2.27]
- park (128725627): parkin [K04556; EC 2.3.2.31]
- IKKepsilon (128725207): TANK-binding kinase 1 [K05410; EC 2.7.11.10]
- Marf (128721583): mitofusin 2 [K06030; EC 3.6.5.-]
- Ras85D (128732111): GTPase KRas [K07827]
- Ras64B (128730971): Ras-related protein R-Ras2 [K07830]
- Miro (128722886): mitochondrial Rho GTPase 1 [K07870; EC 3.6.5.-]
- Rab5 (128726281): Ras-related protein Rab-5B [K07888]
- Rab7 (128720744): Ras-related protein Rab-7A [K07897; EC 3.6.5.2]
- Atg6 (128731501): beclin [K08334]
- 128732045: GABA(A) receptor-associated protein [K08341]
- 128722144: eukaryotic translation initiation factor 2-alpha kinase 3 [K08860; EC 2.7.11.1]
- 128725763: FK506-binding protein 8 [K09574; EC 5.2.1.8]
- 128722893: E3 ubiquitin-protein ligase AMFR [K10636; EC 2.3.2.36]
- Usp30 (128728570): ubiquitin carboxyl-terminal hydrolase 30 [K11851; EC 3.4.19.12]
- ari-1 (128731019): ariadne-1 [K11968; EC 2.3.2.31]
- TER94 (128726325): transitional endoplasmic reticulum ATPase [K13525]
- Pgam5 (128731632): serine/threonine-protein phosphatase PGAM5 [K15637; EC 3.1.3.16]
- Mul1 (128722722): E3 ubiquitin-protein ligase MUL1 [K15688; EC 2.3.2.27]
- Phb2 (128727202): prohibitin 2 [K17081]
- 128722034: mitochondrial import receptor subunit TOM20 [K17770]
- Tom7 (128725893): mitochondrial import receptor subunit TOM7 [K17771]
- Atg9 (128722000): autophagy-related protein 9 [K17907]
- Fis1 (128723160): mitochondrial fission 1 protein [K17969]
- Rabex-5 (128725670): Rab5 GDP/GTP exchange factor [K20131]
- Tbc1d15-17 (128727616): TBC1 domain family member 15 [K20168]
- Mon1 (128726169): vacuolar fusion protein MON1 [K20195]
- Ccz1 (128726535): vacuolar fusion protein CCZ1, animal type [K27045]
